Dimethylallyl diphosphate biosynthesis in Tepidamorphus gemmatus

Class: Isoprenoid biosynthesis. Proteins placed by automatic annotation (unreviewed entries).

Sub-pathway: dimethylallyl diphosphate from (2E)-4-hydroxy-3-methylbutenyl diphosphate
Step 1 of 1: 4-hydroxy-3-methylbut-2-enyl diphosphate reductase (EC 1.17.7.4). Genes: ispH (EDC22_103390, A0A4R3MJY5)
  isopentenyl diphosphate + 2 oxidized [2Fe-2S]-[ferredoxin] + H2O = (2E)-4-hydroxy-3-methylbut-2-enyl diphosphate + 2 reduced [2Fe-2S]-[ferredoxin] + 2 H(+) [RHEA:24488]
  dimethylallyl diphosphate + 2 oxidized [2Fe-2S]-[ferredoxin] + H2O = (2E)-4-hydroxy-3-methylbut-2-enyl diphosphate + 2 reduced [2Fe-2S]-[ferredoxin] + 2 H(+) [RHEA:24825]

Not placed at a step:
Other members. Genes: EDC22_102269 (A0A4R3MJI1)
